Urate degradation in Nonomuraea mesophila

Class: Purine metabolism. Proteins placed by automatic annotation (unreviewed entries).

Sub-pathway: (S)-allantoin from urate
Step 1 of 3: factor independent urate hydroxylase (EC 1.7.3.3). Genes: pucL (E1295_43635, A0A4R5E7M4)
  urate + O2 + H2O = 5-hydroxyisourate + H2O2 [RHEA:21368]
